Biosynthesis of various plant secondary metabolites - Psychrobacter cryohalolentis
KEGG pathway pcr00999
Organism: Psychrobacter cryohalolentis (Prokaryotes > Bacteria > other Gammaproteobacteria > Psychrobacter)
Derived from the reference map by orthology, which does not show that the pathway is active here.
Class: Metabolism > Biosynthesis of other secondary metabolites

## Reactions
L-Methionine => S-Adenosyl-L-methionine. Orthophosphate + Diphosphate + S-Adenosyl-L-methionine <=> ATP + L-Methionine + H2O (R00177, EC 2.5.1.6). Catalysed by S-adenosylmethionine synthetase: Pcryo_0850.
3-Dehydroshikimate => 3,5-Dehydroshikimate. 3-Dehydroshikimate + NADP+ <=> 3,5-Dehydroshikimate + NADPH + H+ (R12885, EC 1.1.1.25). Catalysed by shikimate dehydrogenase: Pcryo_0150.
